Menaquinone biosynthesis in Calidifontibacillus erzurumensis

Class: Quinol/quinone metabolism. Proteins placed by automatic annotation (unreviewed entries).

Sub-pathway: menaquinol from 1,4-dihydroxy-2-naphthoate
Step 1 of 2: 1,4-dihydroxy-2-naphthoate polyprenyltransferase (EC 2.5.1.74). Genes: menA (HR057_06260, A0A8J8GD73)
  an all-trans-polyprenyl diphosphate + 1,4-dihydroxy-2-naphthoate + H(+) = a 2-demethylmenaquinol + CO2 + diphosphate [RHEA:26478]
Step 2 of 2: demethylmenaquinone methyltransferase (EC 2.1.1.163). Genes: menG (HR057_11085, A0A8J8KCT0)
  a 2-demethylmenaquinol + S-adenosyl-L-methionine = a menaquinol + S-adenosyl-L-homocysteine + H(+) [RHEA:42640]

Not placed at a step:
Member: o-succinylbenzoate synthase (EC 4.2.1.113). Genes: menC (HR057_15150, A0A8J8KFM4)
  (1R,6R)-6-hydroxy-2-succinyl-cyclohexa-2,4-diene-1-carboxylate = 2-succinylbenzoate + H2O [RHEA:10196]
Member: o-succinylbenzoate--CoA ligase (EC 6.2.1.26). Genes: menE (HR057_06235, A0A8J8KAZ2)
  2-succinylbenzoate + ATP + CoA = 2-succinylbenzoyl-CoA + AMP + diphosphate [RHEA:17009]
Member: isochorismate synthase (EC 5.4.4.2). Genes: menF (HR057_06255, A0A8J8GGI4)
  chorismate = isochorismate [RHEA:18985]
Member: 2-succinyl-5-enolpyruvyl-6-hydroxy-3-cyclohexene-1-carboxylic-acid synthase (EC 2.2.1.9). Genes: menD (HR057_06250, A0A8J8GDH3)
  isochorismate + 2-oxoglutarate + H(+) = 5-enolpyruvoyl-6-hydroxy-2-succinyl-cyclohex-3-ene-1-carboxylate + CO2 [RHEA:25593]
Member: 2-succinyl-6-hydroxy-2,4-cyclohexadiene-1-carboxylate synthase (EC 4.2.99.20). Genes: menH (HR057_06245, A0A8J8GDX4)
  5-enolpyruvoyl-6-hydroxy-2-succinyl-cyclohex-3-ene-1-carboxylate = (1R,6R)-6-hydroxy-2-succinyl-cyclohexa-2,4-diene-1-carboxylate + pyruvate [RHEA:25597]
Member: 1,4-dihydroxy-2-naphthoyl-CoA synthase (EC 4.1.3.36). Genes: menB (HR057_06240, A0A8J8KE33)
  2-succinylbenzoyl-CoA + H(+) = 1,4-dihydroxy-2-naphthoyl-CoA + H2O [RHEA:26562]
Other members. Genes: HR057_15815 (A0A8J8GIY1)
